Organism: Arabidopsis thaliana

Receptors in cell-cell communication lists:
AT1G51340: listed by PlantPhoneDB; from STRING
SWEET9 (Bidirectional sugar transporter SWEET9): listed by PlantPhoneDB; from STRING

Ligand: AT1G74820